formaldehyde assimilation I (serine pathway)

Organism: Escherichia coli Nissle 1917
Source: ECOL316435-WGSCyc 22.0 (computationally predicted pathway/genome database)

Identifier: PWY-1622
Pathway class: Formaldehyde Assimilation
Linked pathways: acetyl-CoA -> glyoxylate cycle; glyoxylate -> glyoxylate cycle
Evidence: computational

Steps:
1. glyoxylate + L-serine => hydroxypyruvate + glycine (EC 2.6.1.45; SERINE--GLYOXYLATE-AMINOTRANSFERASE-RXN)
   no enzyme is linked to this step in the database
   follows step 12
2. hydroxypyruvate + NAD(P)H + H+ => D-glycerate + NAD(P)+ (EC 1.1.1.81; HYDROXYPYRUVATE-REDUCTASE-RXN)
   no enzyme is linked to this step in the database
3. D-glycerate + ATP => H+ + 2-phospho-D-glycerate + ADP (EC 2.7.1.165; GKI-RXN)
   enzyme: Glycerate-2-kinase, encoded by GNBM-1331
4. 2-phospho-D-glycerate <=> phosphoenolpyruvate + H2O (EC 4.2.1.11; 2PGADEHYDRAT-RXN)
   enzyme: Enolase, encoded by GNBM-4065
5. phosphoenolpyruvate + bicarbonate => phosphate + oxaloacetate (EC 4.1.1.31; PEPCARBOX-RXN)
   enzyme: Phosphoenolpyruvate carboxylase, encoded by GNBM-4096
6. H+ + oxaloacetate + NADH <=> (S)-malate + NAD+ (EC 1.1.1.37; MALATE-DEH-RXN)
   enzyme: Malate dehydrogenase, encoded by GNBM-3794, GNBM-1434, GNBM-1882, GNBM-1213
7. (S)-malate + coenzyme A + ATP => phosphate + (S)-malyl-CoA + ADP (EC 6.2.1.9; MALATE--COA-LIGASE-RXN)
   no enzyme is linked to this step in the database
8. (S)-malyl-CoA => glyoxylate + acetyl-CoA (EC 4.1.3.24; MALYL-COA-LYASE-RXN)
   no enzyme is linked to this step in the database
9. acetyl-CoA + 2 H2O => 5 H+ + glyoxylate + coenzyme A (RXN-2802)
   no enzyme is linked to this step in the database
10. glyoxylate + L-serine => hydroxypyruvate + glycine (EC 2.6.1.45; SERINE-GLYOXYLATE-AMINOTRANSFERASE-RXN)
   no enzyme is linked to this step in the database
11. formaldehyde + tetrahydrofolate => 5,10-methylenetetrahydrofolate + H2O (EC 2.1.2; RXN-2881; spontaneous)
12. 5,10-methylenetetrahydrofolate + glycine + H2O <=> L-serine + tetrahydrofolate (EC 2.1.2.1; GLYOHMETRANS-RXN)
   enzyme: Serine hydroxymethyltransferase, encoded by GNBM-521
   follows step 10
13. 2-phospho-D-glycerate <=> 3-phospho-D-glycerate (EC 5.4.2.11; RXN-15513)
   no enzyme is linked to this step in the database
   follows step 3

Genes (8): GNBM-1331, GNBM-4065, GNBM-4096, GNBM-3794, GNBM-1434, GNBM-1882, GNBM-1213, GNBM-521
